Purine biosynthesis in Thermomonospora curvata DSM 43183

Genome GCF_000024385.1 (Actinomycetota); 17 of 20 orthologous groups present.

- PurF, Glutamine phosphoribosylpyrophosphate amidotransferase (COG0034; EC 2.4.2.14): TCUR_RS01485 (WP_012850688.1, 498 aa)
  5-phospho-beta-D-ribosylamine + L-glutamate + diphosphate = 5-phospho-alpha-D-ribose 1-diphosphate + L-glutamine + H2O
- PurD, Phosphoribosylamine-glycine ligase (COG0151; EC 6.3.4.13): TCUR_RS00980 (WP_012850586.1, 415 aa)
  5-phospho-beta-D-ribosylamine + glycine + ATP = N(1)-(5-phospho-beta-D-ribosyl)glycinamide + ADP + phosphate + H(+)
- PurN, Folate-dependent phosphoribosylglycinamide formyltransferase (COG0299; EC 2.1.2.2): TCUR_RS20695 (WP_012854526.1, 217 aa)
  N(1)-(5-phospho-beta-D-ribosyl)glycinamide + (6R)-10-formyltetrahydrofolate = N(2)-formyl-N(1)-(5-phospho-beta-D-ribosyl)glycinamide + (6S)-5,6,7,8-tetrahydrofolate + H(+)
- PurU, Formyltetrahydrofolate hydrolase (COG0788; EC 3.5.1.10): TCUR_RS18950 (WP_012854166.1, 287 aa)
  (6R)-10-formyltetrahydrofolate + H2O = (6S)-5,6,7,8-tetrahydrofolate + formate + H(+)
- PurL1, Phosphoribosylformylglycinamidine (FGAM) synthase, synthetase domain (COG0046; EC 6.3.5.3): TCUR_RS01535 (WP_041440546.1, 755 aa)
  N(2)-formyl-N(1)-(5-phospho-beta-D-ribosyl)glycinamide + L-glutamine + ATP + H2O = 2-formamido-N(1)-(5-O-phospho-beta-D-ribosyl)acetamidine + L-glutamate + ADP + phosphate + H(+)
- PurL2, Phosphoribosylformylglycinamidine (FGAM) synthase, glutamine amidotransferase domain (COG0047; EC 6.3.5.3): TCUR_RS01540 (WP_012850700.1, 230 aa)
  N(2)-formyl-N(1)-(5-phospho-beta-D-ribosyl)glycinamide + L-glutamine + ATP + H2O = 2-formamido-N(1)-(5-O-phospho-beta-D-ribosyl)acetamidine + L-glutamate + ADP + phosphate + H(+)
- PurS, Phosphoribosylformylglycinamidine (FGAM) synthase, PurS subunit (COG1828; EC 6.3.5.3): TCUR_RS01550 (WP_012850702.1, 82 aa)
  N(2)-formyl-N(1)-(5-phospho-beta-D-ribosyl)glycinamide + L-glutamine + ATP + H2O = 2-formamido-N(1)-(5-O-phospho-beta-D-ribosyl)acetamidine + L-glutamate + ADP + phosphate + H(+)
- PurM, Phosphoribosylaminoimidazole (AIR) synthetase (COG0150; EC 6.3.3.1): TCUR_RS01480 (WP_012850687.1, 347 aa)
  2-formamido-N(1)-(5-O-phospho-beta-D-ribosyl)acetamidine + ATP = 5-amino-1-(5-phospho-beta-D-ribosyl)imidazole + ADP + phosphate + H(+)
- PurK, Phosphoribosylaminoimidazole carboxylase (NCAIR synthetase) (COG0026; EC 6.3.4.18): TCUR_RS20225 (WP_083789909.1, 390 aa)
  5-amino-1-(5-phospho-beta-D-ribosyl)imidazole + hydrogencarbonate + ATP = 5-carboxyamino-1-(5-phospho-D-ribosyl)imidazole + ADP + phosphate + 2 H(+)
- PurE, Phosphoribosylcarboxyaminoimidazole (NCAIR) mutase (COG0041; EC 5.4.99.18): TCUR_RS20220 (WP_012854429.1, 169 aa)
  5-carboxyamino-1-(5-phospho-D-ribosyl)imidazole + H(+) = 5-amino-1-(5-phospho-D-ribosyl)imidazole-4-carboxylate
- PurC, Phosphoribosylaminoimidazole-succinocarboxamide (SAICAR) synthase (COG0152; EC 6.3.2.6): TCUR_RS00965 (WP_012850583.1, 285 aa)
  5-amino-1-(5-phospho-D-ribosyl)imidazole-4-carboxylate + L-aspartate + ATP = (2S)-2-[5-amino-1-(5-phospho-beta-D-ribosyl)imidazole-4-carboxamido]succinate + ADP + phosphate + 2 H(+)
- PurB, Adenylosuccinate lyase (COG0015; EC 4.3.2.2): TCUR_RS00975 (WP_012850585.1, 436 aa), TCUR_RS12160 (WP_012852803.1, 383 aa)
  (1) N(6)-(1,2-dicarboxyethyl)-AMP = fumarate + AMP. (2) (2S)-2-[5-amino-1-(5-phospho-beta-D-ribosyl)imidazole-4-carboxamido]succinate = 5-amino-1-(5-phospho-beta-D-ribosyl)imidazole-4-carboxamide + fumarate
- PurH, Phosphoribosylaminoimidazolecarboxamide formyltransferase (AICAR transformylase) (COG0138; EC 2.1.2.3): TCUR_RS20690 (WP_012854525.1, 522 aa)
  (6R)-10-formyltetrahydrofolate + 5-amino-1-(5-phospho-beta-D-ribosyl)imidazole-4-carboxamide = 5-formamido-1-(5-phospho-D-ribosyl)imidazole-4-carboxamide + (6S)-5,6,7,8-tetrahydrofolate
- PurA, Adenylosuccinate synthase (COG0104; EC 6.3.4.4): TCUR_RS01010 (WP_012850592.1, 427 aa)
  IMP + L-aspartate + GTP = N(6)-(1,2-dicarboxyethyl)-AMP + GDP + phosphate + 2 H(+)
- GuaB, IMP dehydrogenase/GMP reductase (COG0516; EC 1.1.1.205): TCUR_RS12970 (WP_012852966.1, 479 aa), TCUR_RS20875 (WP_012854562.1, 372 aa), TCUR_RS20880 (WP_012854563.1, 500 aa)
  IMP + NAD(+) + H2O = XMP + NADH + H(+)
- GuaA1, GMP synthase, glutamine amidotransferase domain (COG0518; EC 6.3.5.2): TCUR_RS20850 (WP_012854557.1, 527 aa)
  XMP + L-glutamine + ATP + H2O = GMP + L-glutamate + AMP + diphosphate + 2 H(+)
- GuaA2, GMP synthase, PP-ATPase domain/subunit (COG0519; EC 6.3.5.2): TCUR_RS20850 (WP_012854557.1, 527 aa)
  XMP + L-glutamine + ATP + H2O = GMP + L-glutamate + AMP + diphosphate + 2 H(+)
Not found in this genome: PurT (COG0027), PurP (COG1759), PurO (COG3363)
